Pathway: Ascorbate and aldarate metabolism - Magnetospirillum gryphiswaldense MSR-1
KEGG pathway mgry00053
Organism: Magnetospirillum gryphiswaldense MSR-1 (Prokaryotes > Bacteria > Alphaproteobacteria > Magnetospirillum)
The steps and any description are KEGG's general ones. This genome's genes are matched to them by orthology.
Class: Metabolism > Carbohydrate metabolism

UDP-GlcA/GalA biosynthesis, UDP-Glc => UDP-GlcA => UDP-GalA (module M00999, complete in this genome):
1) UDP-glucose => UDP-glucuronate. UDP-glucose + H2O + 2 NAD+ <=> UDP-glucuronate + 2 NADH + 2 H+ (R00286, EC 1.1.1.22). Catalysed by UDPglucose 6-dehydrogenase: tuaD (MSR1_26860), algD (MSR1_39100).
2) UDP-glucuronate <=> UDP-D-galacturonate (R01385, EC 5.1.3.6). Catalysed by UDP-glucuronate 4-epimerase: MSR1_14850.

Further reactions:
  GDP-mannose <=> GDP-L-galactose (R00889, EC 5.1.3.18). Catalysed by GDP-D-mannose 3', 5'-epimerase: chmD (MSR1_39200).
  GDP-mannose <=> GDP-L-gulose (R07672, EC 5.1.3.18). Catalysed by GDP-D-mannose 3', 5'-epimerase: chmD.
  GDP-L-gulose <=> GDP-L-galactose (R07673, EC 5.1.3.-). Catalysed by GDP-D-mannose 3', 5'-epimerase: chmD.

Modules complete in this genome:
  UDP-GlcA/GalA biosynthesis, UDP-Glc => UDP-GlcA => UDP-GalA (M00999)
